Organism: Targowskia paracuniculus. Proteins placed by automatic annotation (unreviewed entries).

Sub-pathway: D-ribose 5-phosphate from D-ribulose 5-phosphate (non-oxidative stage)
Step 1 of 1: ribose-5-phosphate isomerase (EC 5.3.1.6). Genes: rpiA (B0187_03940, A0A1T0AUW8)
  aldehydo-D-ribose 5-phosphate = D-ribulose 5-phosphate [RHEA:14657]

Sub-pathway: D-glyceraldehyde 3-phosphate and beta-D-fructose 6-phosphate from D-ribose 5-phosphate and D-xylulose 5-phosphate (non-oxidative stage)
Step 2 of 3: transaldolase (EC 2.2.1.2). Genes: tal (B0187_08820, A0A1T0AQC9)
  D-sedoheptulose 7-phosphate + D-glyceraldehyde 3-phosphate = D-erythrose 4-phosphate + beta-D-fructose 6-phosphate [RHEA:17053]

Sub-pathway: D-ribulose 5-phosphate from D-glucose 6-phosphate (oxidative stage)
Step 1 of 3: glucose-6-phosphate dehydrogenase (NADP(+)) (EC 1.1.1.49); glucose-6-phosphate dehydrogenase [NAD(P)(+)] (EC 1.1.1.363). Genes: zwf (B0187_03640, A0A1T0ATV7)
  D-glucose 6-phosphate + NADP(+) = 6-phospho-D-glucono-1,5-lactone + NADPH + H(+) [RHEA:15841]
Step 2 of 3: 6-phosphogluconolactonase (EC 3.1.1.31). Genes: pgl (B0187_03645, A0A1T0ATL9)
  6-phospho-D-glucono-1,5-lactone + H2O = 6-phospho-D-gluconate + H(+) [RHEA:12556]
Step 3 of 3: phosphogluconate dehydrogenase (NADP(+)-dependent, decarboxylating) (EC 1.1.1.44). Genes: B0187_03650 (A0A1T0AU59)
  6-phospho-D-gluconate + NADP(+) = D-ribulose 5-phosphate + CO2 + NADPH [RHEA:10116]

Pathway: pentose phosphate pathway (carbohydrate degradation) in Targowskia paracuniculus.
